Pentose phosphate pathway in Xenorhabdus szentirmaii DSM 16338

Class: Carbohydrate degradation. Proteins placed by automatic annotation (unreviewed entries).

Sub-pathway: D-ribose 5-phosphate from D-ribulose 5-phosphate (non-oxidative stage)
Step 1 of 1: ribose-5-phosphate isomerase (EC 5.3.1.6). Genes: rpiA (XSR1_350036, W1IYY5)
  aldehydo-D-ribose 5-phosphate = D-ribulose 5-phosphate [RHEA:14657]

Sub-pathway: D-glyceraldehyde 3-phosphate and beta-D-fructose 6-phosphate from D-ribose 5-phosphate and D-xylulose 5-phosphate (non-oxidative stage)
Step 2 of 3: transaldolase (EC 2.2.1.2). Genes: tal (XSR1_30219, W1J1N0)
  D-sedoheptulose 7-phosphate + D-glyceraldehyde 3-phosphate = D-erythrose 4-phosphate + beta-D-fructose 6-phosphate [RHEA:17053]

Sub-pathway: D-ribulose 5-phosphate from D-glucose 6-phosphate (oxidative stage)
Step 1 of 3: glucose-6-phosphate dehydrogenase (NADP(+)) (EC 1.1.1.49); glucose-6-phosphate dehydrogenase [NAD(P)(+)] (EC 1.1.1.363). Genes: zwf (XSR1_470004, W1J4V0)
  D-glucose 6-phosphate + NADP(+) = 6-phospho-D-glucono-1,5-lactone + NADPH + H(+) [RHEA:15841]
Step 2 of 3: 6-phosphogluconolactonase (EC 3.1.1.31). Genes: pgl (XSR1_290043, W1IX92)
  6-phospho-D-glucono-1,5-lactone + H2O = 6-phospho-D-gluconate + H(+) [RHEA:12556]
Step 3 of 3: phosphogluconate dehydrogenase (NADP(+)-dependent, decarboxylating) (EC 1.1.1.44). Genes: gnd (XSR1_280018, W1IZJ6)
  6-phospho-D-gluconate + NADP(+) = D-ribulose 5-phosphate + CO2 + NADPH [RHEA:10116]
